Type V secretion system in Gluconobacter oxydans DSM 3504

Genome GCF_000583855.1 (Alphaproteobacteria); 1 of 4 orthologous groups present.

- TamB, Autotransporter translocation and assembly protein TamB (COG2911): GLS_RS10755 (WP_041112215.1, 1381 aa)
Not found in this genome: FhaC (COG2831), Hia (COG5295), EstA (COG5571)
